Organism: Lotus japonicus
Source: MapMan bin assignment (PLAZA 5.0)

Catalytic component POLA1 (2):
Lj2g0014817, Lj3g0019632

Fork tethering component POLA2 (2):
Lj6g0001538, Lj6g0021706

Primase component POLA3 (1):
Lj4g0002319

Primase component POLA4 (1):
Lj1g0018659

MapMan bin: Cell cycle organisation > DNA replication > elongation > DNA polymerase alpha complex
Identifier: 13.2.3.1
Parent bin: Cell cycle organisation > DNA replication > elongation
Child terms with annotated genes: Cell cycle organisation > DNA replication > elongation > DNA polymerase alpha complex > catalytic component POLA1 (2); Cell cycle organisation > DNA replication > elongation > DNA polymerase alpha complex > replication fork tethering component POLA2 (2); Cell cycle organisation > DNA replication > elongation > DNA polymerase alpha complex > primase component POLA3 (1); Cell cycle organisation > DNA replication > elongation > DNA polymerase alpha complex > primase component POLA4 (1)
